Chorismate biosynthesis in Maritimibacter alkaliphilus HTCC2654

Class: Metabolic intermediate biosynthesis. Proteins placed by automatic annotation (unreviewed entries).

Sub-pathway: chorismate from D-erythrose 4-phosphate and phosphoenolpyruvate
Step 2 of 7: 3-dehydroquinate synthase (EC 4.2.3.4). Genes: aroB (RB2654_04204, A3VJM5)
  7-phospho-2-dehydro-3-deoxy-D-arabino-heptonate = 3-dehydroquinate + phosphate [RHEA:21968]
Step 3 of 7: 3-dehydroquinate dehydratase (EC 4.2.1.10). Genes: aroQ (RB2654_13815, A3VGG2), aroQ (RB2654_21298, A3VKK7)
  3-dehydroquinate = 3-dehydroshikimate + H2O [RHEA:21096]
Step 4 of 7: shikimate dehydrogenase (NADP(+)) (EC 1.1.1.25). Genes: aroE (RB2654_19513, A3VA63), RB2654_13499 (A3VD62), aroE (RB2654_13810, A3VGG1)
  shikimate + NADP(+) = 3-dehydroshikimate + NADPH + H(+) [RHEA:17737]
Step 5 of 7: shikimate kinase (EC 2.7.1.71). Genes: aroK (RB2654_09089, A3VE74), aroK (RB2654_04209, A3VJM6)
  shikimate + ATP = 3-phosphoshikimate + ADP + H(+) [RHEA:13121]
Step 6 of 7: 3-phosphoshikimate 1-carboxyvinyltransferase (EC 2.5.1.19). Genes: aroA (RB2654_18283, A3VMP1)
  3-phosphoshikimate + phosphoenolpyruvate = 5-O-(1-carboxyvinyl)-3-phosphoshikimate + phosphate [RHEA:21256]

Not placed at a step:
Other members. Genes: RB2654_14535 (A3VGV6)
